Phytohormone action > auxin > conjugation and degradation
Eucalyptus grandis, MapMan bin assignment (PLAZA 5.0)

Identifier: 11.2.3
Parent bin: Phytohormone action > auxin
Child terms with annotated genes: Phytohormone action > auxin > conjugation and degradation > indole-3-acetic acid-amido synthetase (4); Phytohormone action > auxin > conjugation and degradation > indole-3-acetic acid carboxyl methyltransferase (MES17) (1); Phytohormone action > auxin > conjugation and degradation > SAM dependent carboxyl methyltransferase (IAMT1) (1); Phytohormone action > auxin > conjugation and degradation > indole-3-acetic acid dioxygenase (2)

Phytohormone action > auxin > conjugation and degradation > indole-3-acetic acid-amido synthetase (4):
- LOC104450183 (indole-3-acetic acid-amido synthetase GH3.6)
- LOC104418476 (probable indole-3-acetic acid-amido synthetase GH3.1)
- LOC104457371 (probable indole-3-acetic acid-amido synthetase GH3.1)
- LOC104418681 (probable indole-3-acetic acid-amido synthetase GH3.1)

Phytohormone action > auxin > conjugation and degradation > indole-3-acetic acid carboxyl methyltransferase (MES17) (1):
LOC104454478

Phytohormone action > auxin > conjugation and degradation > SAM dependent carboxyl methyltransferase (IAMT1) (1):
- LOC104448179 (indole-3-acetate O-methyltransferase 1)

Phytohormone action > auxin > conjugation and degradation > indole-3-acetic acid dioxygenase (2):
- LOC104422877 (2-oxoglutarate-dependent dioxygenase DAO)
- LOC104419545 (2-oxoglutarate-dependent dioxygenase DAO)
